(R)-mevalonate biosynthesis in Pelodiscus sinensis

Class: Metabolic intermediate biosynthesis. Proteins placed by automatic annotation (unreviewed entries).

Sub-pathway: (R)-mevalonate from acetyl-CoA
Step 2 of 3: hydroxymethylglutaryl-CoA synthase (EC 2.3.3.10). Genes: ENSPSIG00000018229.1 (K7GJZ5)
  acetoacetyl-CoA + acetyl-CoA + H2O = (3S)-3-hydroxy-3-methylglutaryl-CoA + CoA + H(+) [RHEA:10188]
Step 3 of 3: hydroxymethylglutaryl-CoA reductase (NADPH) (EC 1.1.1.34). Genes: ENSPSIG00000012607.1 (K7G1G9)
  (R)-mevalonate + 2 NADP(+) + CoA = (3S)-3-hydroxy-3-methylglutaryl-CoA + 2 NADPH + 2 H(+) [RHEA:15989]
